CTP biosynthesis via salvage pathway in Rotaria magnacalcarata

Class: Pyrimidine metabolism. Proteins placed by automatic annotation (unreviewed entries).

Sub-pathway: CTP from cytidine
Step 1 of 3: uridine/cytidine kinase (EC 2.7.1.48). Genes: OVN521_LOCUS4112 (A0A816S4C5), OVN521_LOCUS6973 (A0A819EPS3)
  uridine + ATP = UMP + ADP + H(+) [RHEA:16825]
  cytidine + ATP = CMP + ADP + H(+) [RHEA:24674]
Step 1 of 3: uridine/cytidine kinase (EC 2.7.1.48). Genes: OVN521_LOCUS12064 (A0A818Z824), OVN521_LOCUS24272 (A0A819Z544)
  cytidine + ATP = CMP + ADP + H(+) [RHEA:24674]
  uridine + ATP = UMP + ADP + H(+) [RHEA:16825]
